AGORA2 Dakarella massiliensis ND3: Ubiquinone and other terpenoid-quinone biosynthesis
Organism: Dakarella massiliensis ND3
16 reactions and 2 genes.

1. Chorismate pyruvate lyase (CHRPL), EC 4.1.3.40
   chorismate => 4-hydroxybenzoate + Pyruvate  (cytosol)

2. Hydroxybenzoate octaprenyltransferase (HBZOPT), EC 2.5.1.39
   4-hydroxybenzoate + all-trans-Octaprenyl diphosphate => 3-Octaprenyl-4-hydroxybenzoate + Diphosphate  (cytosol)

3. Octaprenyl-hydroxybenzoate decarboxylase (OPHBDC), EC 4.1.1.-
   3-Octaprenyl-4-hydroxybenzoate + H+ => 2-Octaprenylphenol + CO2  (cytosol)

4. 2-Octaprenylphenol hydroxylase (anaerobic) (OPHHX3)
   2-Octaprenylphenol + 2 ATP + 3 H2O + NAD+ => 2-Octaprenyl-6-hydroxyphenol + 2 ADP + 3 H+ + NADH + 2 phosphate  (cytosol)

5. 2-octaprenyl-6-hydroxyphenol methylase (OHPHM), EC 2.1.1.222, 2.1.1.64
   2-Octaprenyl-6-hydroxyphenol + S-Adenosyl-L-methionine => 2-Octaprenyl-6-methoxyphenol + S-Adenosyl-L-homocysteine + H+  (cytosol)

6. 2-octaprenyl-6-methoxyphenol hydroxylase (anaerobic) (OMPHHX3), EC 1.14.13.-
   2-Octaprenyl-6-methoxyphenol + 2 ATP + 3 H2O + NAD+ => 2-Octaprenyl-6-methoxy-1,4-benzoquinol + 2 ADP + 3 H+ + NADH + 2 phosphate  (cytosol)

7. 2-Octaprenyl-6-methoxy-benzoquinol methylase (OMBZLM), EC 2.1.1.201
   2-Octaprenyl-6-methoxy-1,4-benzoquinol + S-Adenosyl-L-methionine => 2-Octaprenyl-3-methyl-6-methoxy- 1,4-benzoquinol + S-Adenosyl-L-homocysteine + H+  (cytosol)

8. 2-Octaprenyl-3-methyl-6-methoxy-1,4-benzoquinol hydroxylase (anaerobic) (OMMBLHX3), EC 1.14.13.-
   2-Octaprenyl-3-methyl-6-methoxy- 1,4-benzoquinol + 2 ATP + 3 H2O + NAD+ => 2-Octaprenyl-3-methyl-5-hydroxy-6-methoxy-1,4-benzoquinol + 2 ADP + 3 H+ + NADH + 2 phosphate  (cytosol)

9. 3-Dimethylubiquinonol 3-methyltransferase (DMQMT), EC 2.1.1.64
   2-Octaprenyl-3-methyl-5-hydroxy-6-methoxy-1,4-benzoquinol + S-Adenosyl-L-methionine => S-Adenosyl-L-homocysteine + H+ + Ubiquinol-8  (cytosol)

10. S-adenosylmethione:2-demthylmenaquinone methyltransferase (menaquinone 7), reversed (AMMQT7rev), EC 2.1.1.163
   S-Adenosyl-L-homocysteine + H+ + Menaquinone 7 => 2-Demethylmenaquinone 7 + S-Adenosyl-L-methionine  (cytosol)

11. 1,4-dihydroxy-2-naphthoate polyprenyltransferase (DHNAOT7), EC 2.5.1.74
   2-Demethylmenaquinone 7 + CO2 + NADH + Diphosphate => 1,4-Dihydroxy-2-naphthoate + all-trans-Heptaprenyl diphosphate + NAD+  (cytosol)

12. 1,4-dihydroxy-2-naphthoate octaprenyltransferase (DHNAOT4), EC 2.5.1.74
   1,4-Dihydroxy-2-naphthoate + H+ + all-trans-Octaprenyl diphosphate => 2-Demethylmenaquinol 8 + CO2 + Diphosphate  (cytosol)

13. S-adenosylmethione:2-demthylmenaquinole methyltransferase (menaquinone 8) (AMMQLT8), EC 2.1.1.163
   2-Demethylmenaquinol 8 + S-Adenosyl-L-methionine => S-Adenosyl-L-homocysteine + H+ + Menaquinol 8  (cytosol)

14. o-succinylbenzoate-CoA ligase (SUCBZL), EC 6.2.1.26
   ATP + CoA + o-Succinylbenzoate => AMP + Diphosphate + O-Succinylbenzoyl-CoA  (cytosol)
   Genes: BN1936_RS09530

15. 1,4-dihydroxy-2-naphthoyl-CoA synthase (DHNAS)
   H+ + O-Succinylbenzoyl-CoA => 1,4-Dihydroxy-2-naphthoyl-CoA + H2O  (cytosol)
   Genes: BN1936_RS09535

16. naphthoate synthase (NPHS), EC 4.1.3.36
   O-Succinylbenzoyl-CoA => CoA + 1,4-Dihydroxy-2-naphthoate  (cytosol)
   Genes: BN1936_RS09535